Path2Models BMID000000141820: Propanoate metabolism
Organism: Azospirillum sp. (strain B510)
30 reactions and 57 genes.
The model assigns no subsystems; reactions are grouped by the KEGG pathway of their KEGG reaction, so a group may be only a fragment of its pathway. Arrows are two-way because the pipeline did not curate directions.

- H(+) + malonyl-CoA(5-) ⇌ CO(2) + acetyl-CoA(4-) in the intracellular. malonyl-CoA carboxy-lyase (acetyl-CoA-forming) (EC 4.1.1.9), encoded by AZL_019190.
- CoA + acetoacetyl-CoA(4-) ⇌ 2 acetyl-CoA(4-) in the intracellular. Acetyl-CoA:acetyl-CoA C-acetyltransferase (EC 2.3.1.16, 2.3.1.9), encoded by AZL_023130 or AZL_a02240 or AZL_a10870 or AZL_b02030 or AZL_c03390.
- CoA + 3-oxopropanoate + NAD(+) ⇌ NADH(2-) + CO(2) + acetyl-CoA(4-) in the intracellular. 3-Oxopropanoate:NAD+ oxidoreductase (decarboxylating, CoA-acetylating) (EC 1.2.1.-, 1.2.1.18, 1.2.1.27), encoded by AZL_a07240 or AZL_b01030 or AZL_d04790 or MetaCyc_GBYD_4211_MONOMER or MetaCyc_GBYD_3687_MONOMER.
- CO(2) + acetyl-CoA(4-) + NADPH ⇌ CoA + 3-oxopropanoate + NADP(+) in the intracellular. 3-Oxopropanoate:NADP+ oxidoreductase (decarboxylating, CoA-acetylating) (EC 1.2.1.-, 1.2.1.18), encoded by AZL_a07240 or AZL_b01030 or AZL_d04790.
- 3-oxopropanoate + L-alanine zwitterion ⇌ beta-alanine zwitterion + pyruvate in the intracellular. L-Alanine:3-oxopropanoate aminotransferase (EC 2.6.1.18), encoded by AZL_a07230 or AZL_a10460 or AZL_c00280 or MetaCyc_GBYD_3686_MONOMER.
- 3-oxopropanoate + L-glutamate ⇌ beta-alanine zwitterion + 2-oxoglutarate in the intracellular. beta-alanine:2-oxoglutarate aminotransferase (EC 2.6.1.19, 2.6.1.55), encoded by AZL_a10460 or AZL_c00280 or AZL_a07230 or MetaCyc_GBYD_4771_MONOMER or MetaCyc_GBYD_4021_MONOMER.
- H(+) + malonyl-CoA(5-) + NADPH ⇌ CoA + 3-oxopropanoate + NADP(+) in the intracellular. 3-oxopropanoate:NADP+ oxidoreductase (CoA-malonylating) (EC 1.2.1.-, 1.2.1.18, 1.2.1.75), encoded by AZL_a07240 or AZL_b01030 or AZL_d04790.
- H(+) + NADH(2-) + 3-oxopropanoate ⇌ NAD(+) + 3-hydroxypropanoate in the intracellular. 3-hydroxypropanoate:NAD+ oxidoreductase (EC 1.1.1.59), encoded by MetaCyc_GBYD_5255_MONOMER.
- H(+) + CoA + 3-hydroxypropanoate ⇌ 3-hydroxypropanoyl-CoA(4-) + H2O in the intracellular. R03158 (EC 3.1.2.4), encoded by MetaCyc_GBYD_1431_MONOMER.
- H2O + acryloyl-CoA(4-) ⇌ 3-hydroxypropanoyl-CoA(4-) in the intracellular. 3-Hydroxypropionyl-CoA hydro-lyase (EC 4.2.1.116, 4.2.1.17), encoded by AZL_014060 or AZL_026710 or AZL_a11100 or AZL_b01620 or AZL_b01630 or AZL_b02130 or MetaCyc_GBYD_1431_MONOMER.
- CoA + NAD(+) + (S)-methylmalonate semialdehyde ⇌ NADH(2-) + CO(2) + propionyl-CoA(4-) in the intracellular. (S)-Methylmalonate semialdehyde:NAD+ oxidoreductase (CoA-propanoylating) (EC 1.2.1.27), encoded by AZL_a07240 or AZL_b01030 or AZL_d04790.
- H(+) + NADH(2-) + (R)-methylmalonyl-CoA(5-) ⇌ CoA + NAD(+) + (S)-methylmalonate semialdehyde in the intracellular. 3-Oxopropanoate:NAD+ oxidoreductase (decarboxylating, CoA-acetylating) (EC 1.2.1.18), encoded by AZL_a07240 or AZL_b01030 or AZL_d04790.
- H(+) + NADH(2-) + 2-oxobutanoate ⇌ 2-hydroxybutyrate + NAD(+) in the intracellular. 2-Hydroxybutyrate:NAD+ oxidoreductase (EC 1.1.1.27), encoded by AZL_026880.
- H(+) + NADH(2-) + propanal ⇌ propan-1-ol + NAD(+) in the intracellular. Propane-1,3-diol:NAD+ 1-oxidoreductase (EC 1.1.1.1, 1.1.1.202), encoded by MetaCyc_GBYD_3943_MONOMER.
- H(+) + (S)-methylmalonyl-CoA(5-) + ADP + phosphate ⇌ ATP + bicarbonate + propionyl-CoA(4-) in the intracellular. Propanoyl-CoA:carbon-dioxide ligase (ADP-forming) (EC 6.4.1.3), encoded by AZL_c04770 or AZL_c04780.
- H(+) + malonyl-CoA(5-) + ADP + phosphate ⇌ acetyl-CoA(4-) + ATP + bicarbonate in the intracellular. Acetyl-CoA:carbon-dioxide ligase (ADP-forming) (EC 6.4.1.2), encoded by AZL_003890 or AZL_010740 or AZL_010750 or AZL_027060 or AZL_a02440.
- acetoacetate + acetyl-CoA(4-) ⇌ acetoacetyl-CoA(4-) + acetate in the intracellular. Acetoacetyl-CoA:acetate CoA-transferase (EC 2.8.3.8), encoded by AZL_d00130 or AZL_d00140.
- CoA + propanoyl phosphate ⇌ propionyl-CoA(4-) + phosphate in the intracellular. propanoyl-CoA:phosphate propanoyltransferase (EC 2.3.1.8, 2.3.1.n10), encoded by AZL_006980.
- formate + propionyl-CoA(4-) ⇌ CoA + 2-oxobutanoate in the intracellular. propanoyl-CoA:formate C-propanoyltransferase (EC 2.3.1.54), encoded by AZL_c04440.
- NH4(+) + 2-oxobutanoate ⇌ 1-aminocyclopropanecarboxylic acid zwitterion + H2O in the intracellular. 1-aminocyclopropane-1-carboxylate aminohydrolase (isomerizing) (EC 3.5.99.7), encoded by AZL_b04170 or MetaCyc_GBYD_4525_MONOMER.
- H(+) + AMP + propionyl-CoA(4-) ⇌ CoA + propanoyl-AMP(1-) in the intracellular. Propionyladenylate:CoA propionyltransferase (EC 6.2.1.1, 6.2.1.17), encoded by AZL_021530 or AZL_024380 or AZL_a05720.
- H(+) + ATP + propionate ⇌ diphosphate(3-) + propanoyl-AMP(1-) in the intracellular. ATP:propanoate adenylyltransferase (EC 2.8.3.1, 6.2.1.1, 6.2.1.17), encoded by AZL_021530 or AZL_024380 or AZL_a05720.
- Electron-transferring flavoprotein + propionyl-CoA(4-) ⇌ a reduced electron-transfer flavoprotein + acryloyl-CoA(4-) in the intracellular. Propanoyl-CoA:(acceptor) 2,3-oxidoreductase (EC 1.3.8.7, 1.3.99.3), encoded by AZL_a11210 or AZL_b02310 or AZL_e01460.
- methylglyoxal + phosphate ⇌ glycerone phosphate in the intracellular. glycerone-phosphate phosphate-lyase (methylglyoxal-forming) (EC 4.2.3.3), encoded by AZL_d01460 or MetaCyc_GBYD_5428_MONOMER.
- (2S,3R)-3-hydroxybutane-1,2,3-tricarboxylate ⇌ (Z)-but-2-ene-1,2,3-tricarboxylate + H2O in the intracellular. (2S,3R)-3-Hydroxybutane-1,2,3-tricarboxylate hydro-lyase (EC 4.2.1.99), encoded by AZL_c04410.
- ATP + propionate ⇌ propanoyl phosphate + ADP in the intracellular. ATP:propanoate phosphotransferase (EC 2.7.2.1, 2.7.2.15), encoded by AZL_006990 or AZL_b03070.
- ADP + phosphate + succinyl-CoA(5-) ⇌ CoA + succinate(2-) + ATP in the intracellular. Succinate:CoA ligase (ADP-forming) (EC 6.2.1.4, 6.2.1.5), encoded by AZL_025760 or AZL_025770 or AZL_a03540 or AZL_a03550.
- H(+) + CoA + succinate(2-) + GTP ⇌ GDP(2-) + phosphate + succinyl-CoA(5-) in the intracellular. Succinate:CoA ligase (GDP-forming) (EC 6.2.1.4), encoded by AZL_025760 or AZL_025770 or AZL_a03540 or AZL_a03550.
- succinyl-CoA(5-) ⇌ (R)-methylmalonyl-CoA(5-) in the intracellular. (R)-Methylmalonyl-CoA CoA-carbonylmutase (EC 5.4.99.2), encoded by AZL_c04760.
- (R)-methylmalonyl-CoA(5-) ⇌ (S)-methylmalonyl-CoA(5-) in the intracellular. Methylmalonyl-CoA epimerase (EC 5.1.99.1), encoded by AZL_021310.

Genes: AZL_025760, AZL_025770, AZL_a03540, AZL_a03550, AZL_023130, AZL_a02240, AZL_a10870, AZL_b02030, AZL_c03390, AZL_c04760, AZL_021310, AZL_c04770, AZL_c04780, AZL_a07240, AZL_b01030, AZL_d04790, AZL_014060, AZL_026710, AZL_a11100, AZL_b01620, AZL_b01630, AZL_b02130, MetaCyc_GBYD_1431_MONOMER, AZL_019190, MetaCyc_GBYD_4211_MONOMER, MetaCyc_GBYD_3687_MONOMER, AZL_a07230, AZL_a10460, AZL_c00280, MetaCyc_GBYD_3686_MONOMER, MetaCyc_GBYD_4771_MONOMER, MetaCyc_GBYD_4021_MONOMER, AZL_d01460, MetaCyc_GBYD_5428_MONOMER, AZL_003890, AZL_010740, AZL_010750, AZL_027060, AZL_a02440, AZL_006980, AZL_c04440, AZL_c04410, AZL_021530, AZL_024380, AZL_a05720, AZL_006990, AZL_b03070, AZL_a11210, AZL_b02310, AZL_e01460, AZL_d00130, AZL_d00140, AZL_b04170, MetaCyc_GBYD_4525_MONOMER, AZL_026880, MetaCyc_GBYD_5255_MONOMER, MetaCyc_GBYD_3943_MONOMER